Aromatic amino acid biosynthesis in Roseimicrobium ORNL1

Genome GCF_011044495.1 (Verrucomicrobiota); 17 of 23 orthologous groups present.

- AroG1, 3-deoxy-D-arabino-heptulosonate 7-phosphate (DAHP) synthase (COG0722; EC 2.5.1.54): G5S37_RS02870 (WP_165200637.1, 357 aa), G5S37_RS25685 (WP_165207968.1, 358 aa)
  D-erythrose 4-phosphate + phosphoenolpyruvate + H2O = 7-phospho-2-dehydro-3-deoxy-D-arabino-heptonate + phosphate
- AroB, 3-dehydroquinate synthetase (COG0337; EC 4.2.3.4): G5S37_RS08135 (WP_165202564.1, 361 aa), G5S37_RS22530 (WP_165206878.1, 385 aa)
  7-phospho-2-dehydro-3-deoxy-D-arabino-heptonate = 3-dehydroquinate + phosphate
- AroD, 3-dehydroquinate dehydratase (COG0710; EC 4.2.1.10): G5S37_RS24300 (WP_206026126.1, 234 aa)
  3-dehydroquinate = 3-dehydroshikimate + H2O
- AroE, Shikimate 5-dehydrogenase (COG0169; EC 1.1.1.25): G5S37_RS05155 (WP_165201507.1, 313 aa), G5S37_RS09860 (WP_165203246.1, 281 aa)
  shikimate + NADP(+) = 3-dehydroshikimate + NADPH + H(+)
- AroK, Shikimate kinase (COG0703; EC 2.7.1.71): G5S37_RS04910 (WP_165201425.1, 488 aa)
  shikimate + ATP = 3-phosphoshikimate + ADP + H(+)
- AroA, 5-enolpyruvylshikimate-3-phosphate synthase (COG0128; EC 2.5.1.19): G5S37_RS19980 (WP_165206206.1, 462 aa)
  3-phosphoshikimate + phosphoenolpyruvate = 5-O-(1-carboxyvinyl)-3-phosphoshikimate + phosphate
- AroC, Chorismate synthase (COG0082; EC 4.2.3.5): G5S37_RS30580 (WP_165210362.1, 361 aa)
  5-O-(1-carboxyvinyl)-3-phosphoshikimate = chorismate + phosphate
- PheA, Chorismate mutase (COG1605; EC 5.4.99.5): G5S37_RS03455 (WP_165200877.1, 362 aa)
  chorismate = prephenate
- PheA2, Prephenate dehydratase (COG0077; EC 4.2.1.51): G5S37_RS02665 (WP_165200523.1, 356 aa), G5S37_RS03455 (WP_165200877.1, 362 aa)
  prephenate + H(+) = 3-phenylpyruvate + CO2 + H2O
- TyrA, Prephenate dehydrogenase (COG0287; EC 1.3.1.12): G5S37_RS19985 (WP_165206207.1, 290 aa)
  prephenate + NAD(+) = 3-(4-hydroxyphenyl)pyruvate + CO2 + NADH
- TrpE, Anthranilate/para-aminobenzoate synthases component I (COG0147): G5S37_RS25820 (WP_165208030.1, 503 aa), G5S37_RS30810 (WP_165210491.1, 413 aa)
- PabA, Anthranilate/para-aminobenzoate synthase component II (glutamine amidotransferase) (COG0512): G5S37_RS28080 (WP_165208958.1, 191 aa)
- TrpD, Anthranilate phosphoribosyltransferase glycosyltransferase domain (COG0547; EC 2.4.2.18): G5S37_RS26385 (WP_240914720.1, 352 aa)
  N-(5-phospho-beta-D-ribosyl)anthranilate + diphosphate = 5-phospho-alpha-D-ribose 1-diphosphate + anthranilate
- TrpF, Phosphoribosylanthranilate isomerase (COG0135; EC 5.3.1.24): G5S37_RS21280 (WP_165206454.1, 234 aa)
  N-(5-phospho-beta-D-ribosyl)anthranilate = 1-(2-carboxyphenylamino)-1-deoxy-D-ribulose 5-phosphate
- TrpC, Indole-3-glycerol phosphate synthase (COG0134; EC 4.1.1.48): G5S37_RS17150 (WP_165205681.1, 264 aa)
  1-(2-carboxyphenylamino)-1-deoxy-D-ribulose 5-phosphate + H(+) = (1S,2R)-1-C-(indol-3-yl)glycerol 3-phosphate + CO2 + H2O
- TrpA, Tryptophan synthase alpha chain (COG0159; EC 4.2.1.20): G5S37_RS18740 (WP_165205981.1, 266 aa)
  (1S,2R)-1-C-(indol-3-yl)glycerol 3-phosphate + L-serine = D-glyceraldehyde 3-phosphate + L-tryptophan + H2O
- TrpB, Tryptophan synthase beta chain (COG0133; EC 4.2.1.20): G5S37_RS00910 (WP_165199819.1, 405 aa)
  (1S,2R)-1-C-(indol-3-yl)glycerol 3-phosphate + L-serine = D-glyceraldehyde 3-phosphate + L-tryptophan + H2O
Not found in this genome: AroGA (COG2876), AroG2 (COG3200), AroQ (COG0757), AroK2 (COG1685), AroH (COG4401), TrpB2 (COG1350)
